Organism: Zoysia pacifica
Source: PlantRegMap
Method: promoter motif matches that lie in conserved elements or pass the FunTFBS conservation filter

Targets with a functional binding site (FunTFBS) (16):
Zpz_sc00003.1.g00830.1.sm.mk, Zpz_sc00007.1.g00800.1.am.mk, Zpz_sc00038.1.g00110.1.am.mk, Zpz_sc00141.1.g00150.1.sm.mkhc, Zpz_sc00175.1.g00640.1.am.mk, Zpz_sc00288.1.g00270.1.am.mk, Zpz_sc00295.1.g00100.1.am.mkhc, Zpz_sc00689.1.g00110.1.sm.mk, Zpz_sc01654.1.g00040.1.am.mk, Zpz_sc01654.1.g00050.1.am.mk, Zpz_sc01671.1.g00090.1.am.mk, Zpz_sc01886.1.g00120.1.am.mk, Zpz_sc01886.1.g00130.1.sm.mk, Zpz_sc02092.1.g00030.1.am.mkhc, Zpz_sc03377.1.g00040.1.am.mk, Zpz_sc03474.1.g00010.1.am.mk

Targets with a motif in a conserved element (75):
Zpz_sc00001.1.g00260.1.sm.mkhc, Zpz_sc00001.1.g00310.1.sm.mkhc, Zpz_sc00001.1.g00620.1.sm.mk, Zpz_sc00001.1.g01530.1.am.mk, Zpz_sc00031.1.g00390.1.am.mk, Zpz_sc00031.1.g01110.1.am.mk, Zpz_sc00048.1.g00240.1.am.mk, Zpz_sc00058.1.g00600.1.am.mk, Zpz_sc00069.1.g00440.1.am.mk, Zpz_sc00113.1.g00150.1.es.mkhc, Zpz_sc00113.1.g00360.1.am.mk, Zpz_sc00117.1.g00330.1.am.mk, Zpz_sc00130.1.g00120.1.es.mkhc, Zpz_sc00157.1.g00700.1.sm.mkhc, Zpz_sc00171.1.g00330.1.am.mkhc, Zpz_sc00206.1.g00150.1.sm.mk, Zpz_sc00238.1.g00280.1.sm.mkhc, Zpz_sc00248.1.g00040.1.am.mk, Zpz_sc00263.1.g00080.1.es.mkhc, Zpz_sc00282.1.g00350.1.am.mk, Zpz_sc00293.1.g00110.1.am.mk, Zpz_sc00391.1.g00190.1.sm.mkhc, Zpz_sc00398.1.g00080.1.am.mk, Zpz_sc00412.1.g00380.1.am.mk, Zpz_sc00414.1.g00270.1.am.mk,
Zpz_sc00425.1.g00240.1.am.mk, Zpz_sc00444.1.g00110.1.am.mk, Zpz_sc00522.1.g00170.1.sm.mk, Zpz_sc00527.1.g00170.1.sm.mkhc, Zpz_sc00529.1.g00330.1.am.mk, Zpz_sc00537.1.g00200.1.am.mk, Zpz_sc00588.1.g00210.1.es.mkhc, Zpz_sc00591.1.g00210.1.sm.mkhc, Zpz_sc00628.1.g00040.1.am.mk, Zpz_sc00628.1.g00050.1.am.mk, Zpz_sc00650.1.g00020.1.am.mk, Zpz_sc00657.1.g00250.1.es.mkhc, Zpz_sc00735.1.g00090.1.am.mk, Zpz_sc00770.1.g00140.1.am.mk, Zpz_sc00883.1.g00210.1.sm.mk, Zpz_sc00944.1.g00070.1.sm.mk, Zpz_sc00964.1.g00010.1.am.mk, Zpz_sc00966.1.g00240.1.am.mkhc, Zpz_sc00981.1.g00060.1.am.mk, Zpz_sc01048.1.g00140.1.am.mk, Zpz_sc01087.1.g00050.1.sm.mkhc, Zpz_sc01207.1.g00060.1.sm.mk, Zpz_sc01266.1.g00270.1.sm.mkhc, Zpz_sc01272.1.g00140.1.sm.mkhc, Zpz_sc01484.1.g00150.1.sm.mk,
Zpz_sc01680.1.g00130.1.am.mk, Zpz_sc01799.1.g00110.1.am.mk, Zpz_sc01808.1.g00110.1.sm.mkhc, Zpz_sc01856.1.g00050.1.am.mk, Zpz_sc01947.1.g00030.1.am.mkhc, Zpz_sc02116.1.g00050.1.sm.mkhc, Zpz_sc02165.1.g00070.1.am.mk, Zpz_sc02252.1.g00070.1.sm.mkhc, Zpz_sc02318.1.g00040.1.am.mk, Zpz_sc02371.1.g00090.1.am.mk, Zpz_sc02644.1.g00030.1.am.mkhc, Zpz_sc02890.1.g00010.1.am.mk, Zpz_sc02979.1.g00100.1.am.mk, Zpz_sc02984.1.g00070.1.am.mk, Zpz_sc03002.1.g00030.1.sm.mkhc, Zpz_sc03479.1.g00010.1.am.mk, Zpz_sc03644.1.g00060.1.am.mk, Zpz_sc03810.1.g00020.1.sm.mkhc, Zpz_sc04088.1.g00010.1.am.mk, Zpz_sc04272.1.g00040.1.sm.mk, Zpz_sc04311.1.g00070.1.sm.mkhc, Zpz_sc04422.1.g00010.1.am.mk, Zpz_sc04476.1.g00020.1.sm.mkhc, Zpz_sc04619.1.g00010.1.am.mk, Zpz_sc04922.1.g00010.1.am.mk

Regulon: Zpz_sc00160.1.g00260.1.am.mk targets
